Oxidative phosphorylation in Candidozyma pseudohaemuli

Class: Energy metabolism. Proteins placed by automatic annotation (unreviewed entries).

Other members. Genes: C7M61_002789 (A0A2P7YQJ3), C7M61_001653 (A0A2P7YV57)
